A KEGG organism pathway
Organism: Chryseobacterium oranimense (Prokaryotes > Bacteria > Bacteroidota > Chryseobacterium)
Derived from the reference map by orthology, which does not show that the pathway is active here.

Genes
- N0B40_17620: undecaprenyl/decaprenyl-phosphate alpha-N-acetylglucosaminyl 1-phosphate transferase [K02851; EC 2.7.8.33, 2.7.8.35]

Name of this pathway: O-Antigen repeat unit biosynthesis - Chryseobacterium oranimense
KEGG pathway cora00542
Class: Metabolism > Glycan biosynthesis and metabolism

O-antigen is a repetitive glycan polymer synthesized as the most variable part in the lipopolysaccharide (LPS) biosynthesis (map00541). Structural diversity of O-antigen repeat units results from genetic diversity as summarized here for completely sequenced Escherichia coli genomes, many of which are for pathogenic strains.
